Pathway: Alanine, aspartate and glutamate metabolism - Culicoides brevitarsis
KEGG pathway cbri00250
Organism: Culicoides brevitarsis (Eukaryotes > Animals > Insects > Diptera)
Derived from the reference map by orthology, which does not show that the pathway is active here.
Class: Metabolism > Amino acid metabolism

## GABA (gamma-Aminobutyrate) shunt (module M00027, complete in this genome)
1) L-Glutamate => 4-Aminobutanoate. L-Glutamate <=> 4-Aminobutanoate + CO2 (R00261, EC 4.1.1.15). Catalysed by glutamate decarboxylase: Gad1 (134829982).
2) 4-Aminobutanoate <=> Succinate semialdehyde. 4-Aminobutanoate + 2-Oxoglutarate <=> Succinate semialdehyde + L-Glutamate (R01648, EC 2.6.1.19). Catalysed by 4-aminobutyrate aminotransferase / (S)-3-amino-2-methylpropionate transaminase: Gabat (134832119).
3) Succinate semialdehyde => Succinate. Succinate semialdehyde + NAD+ + H2O <=> Succinate + NADH + H+ (R00713, EC 1.2.1.24). Catalysed by succinate-semialdehyde dehydrogenase: Ssadh (134836111).

## Further reactions
  L-Glutamate <=> Ammonia + 2-Oxoglutarate. L-Glutamate + NAD+ + H2O <=> 2-Oxoglutarate + Ammonia + NADH + H+ (R00243, EC 1.4.1.3). Catalysed by glutamate dehydrogenase (NAD(P)+): Gdh (134836097), 134837317.
  L-Glutamine + 2-Oxoglutarate => L-Glutamate. 2 L-Glutamate + NAD+ <=> L-Glutamine + 2-Oxoglutarate + NADH + H+ (R00093, EC 1.4.1.14). Catalysed by glutamate synthase (NADH): 134830742.
  L-Glutamate <=> Ammonia + 2-Oxoglutarate. L-Glutamate + NADP+ + H2O <=> 2-Oxoglutarate + Ammonia + NADPH + H+ (R00248, EC 1.4.1.3). Catalysed by glutamate dehydrogenase (NAD(P)+): Gdh, 134837317.
  L-Glutamate => L-Glutamine. ATP + L-Glutamate + Ammonia <=> ADP + Orthophosphate + L-Glutamine (R00253, EC 6.3.1.2). Catalysed by glutamine synthetase: Gs1 (134829577), Gs2 (134834590), 134837765.
  L-Glutamine => Ammonia + L-Glutamate. L-Glutamine + H2O <=> L-Glutamate + Ammonia (R00256, EC 3.5.1.2, 6.3.5.5). Catalysed by glutaminase: GLS (134828347), 134828349; carbamoyl-phosphate synthase / aspartate carbamoyltransferase / dihydroorotase: rudimentary (134829653).
  L-Glutamine => Carbamoyl phosphate. 2 ATP + L-Glutamine + HCO3- + H2O <=> 2 ADP + Orthophosphate + L-Glutamate + Carbamoyl phosphate (R00575, EC 6.3.5.5). Catalysed by carbamoyl-phosphate synthase / aspartate carbamoyltransferase / dihydroorotase: rudimentary.
  2-Oxoglutaramate => 2-Oxoglutarate. 2-Oxoglutaramate + H2O <=> 2-Oxoglutarate + Ammonia (R00269, EC 3.5.1.3). Catalysed by omega-amidase: 134834144.
  L-Glutamine => D-Glucosamine 6-phosphate. L-Glutamine + D-Fructose 6-phosphate <=> L-Glutamate + D-Glucosamine 6-phosphate (R00768, EC 2.6.1.16). Catalysed by glutamine---fructose-6-phosphate transaminase (isomerizing): 134833133.
  L-Glutamine => 5-Phosphoribosylamine. 5-Phosphoribosylamine + Diphosphate + L-Glutamate <=> L-Glutamine + 5-Phospho-alpha-D-ribose 1-diphosphate + H2O (R01072, EC 2.4.2.14). Catalysed by amidophosphoribosyltransferase: 134833768.
  (S)-1-Pyrroline-5-carboxylate <=> L-Glutamate. (S)-1-Pyrroline-5-carboxylate + NAD+ + 2 H2O <=> L-Glutamate + NADH + H+ (R00707, EC 1.2.1.88). Catalysed by 1-pyrroline-5-carboxylate dehydrogenase: P5CDh1 (134827690).
  (S)-1-Pyrroline-5-carboxylate <=> L-Glutamate. (S)-1-Pyrroline-5-carboxylate + NADP+ + 2 H2O <=> L-Glutamate + NADPH + H+ (R00708, EC 1.2.1.88). Catalysed by 1-pyrroline-5-carboxylate dehydrogenase: P5CDh1.
  L-Alanine <=> Pyruvate. L-Alanine + 2-Oxoglutarate <=> Pyruvate + L-Glutamate (R00258, EC 2.6.1.2). Catalysed by alanine transaminase: 134834177.
  L-Alanine => Pyruvate. L-Alanine + Glyoxylate <=> Pyruvate + Glycine (R00369, EC 2.6.1.44). Catalysed by alanine-glyoxylate transaminase / (R)-3-amino-2-methylpropionate-pyruvate transaminase: 134830990; alanine-glyoxylate transaminase / serine-glyoxylate transaminase / serine-pyruvate transaminase: Agxt (134833385).
  2-Oxosuccinamate => Oxaloacetate. 2-Oxosuccinamate + H2O <=> Oxaloacetate + Ammonia (R00348, EC 3.5.1.3). Catalysed by omega-amidase: 134834144.
  L-Aspartate <=> Oxaloacetate. L-Aspartate + 2-Oxoglutarate <=> Oxaloacetate + L-Glutamate (R00355, EC 2.6.1.1). Catalysed by aspartate aminotransferase, cytoplasmic: Got1 (134827078); aspartate aminotransferase, mitochondrial: Got2 (134827802).
  D-Aspartate => Oxaloacetate. D-Aspartate + H2O + Oxygen <=> Oxaloacetate + Ammonia + Hydrogen peroxide (R00359, EC 1.4.3.1). Catalysed by D-aspartate oxidase: Daao1 (134829912), 134831476.
  L-Asparagine => L-Aspartate. L-Asparagine + H2O <=> L-Aspartate + Ammonia (R00485, EC 3.5.1.1). Catalysed by L-asparaginase / beta-aspartyl-peptidase: 134833037.
  L-Aspartate <=> L-Asparagine. ATP + L-Aspartate + L-Glutamine + H2O <=> AMP + Diphosphate + L-Asparagine + L-Glutamate (R00578, EC 6.3.5.4). Catalysed by asparagine synthase (glutamine-hydrolysing): AsnS (134836906).
  L-Aspartate => N6-(1,2-Dicarboxyethyl)-AMP. GTP + IMP + L-Aspartate <=> GDP + Orthophosphate + N6-(1,2-Dicarboxyethyl)-AMP (R01135, EC 6.3.4.4). Catalysed by adenylosuccinate synthase: Adss (134833328).
  N6-(1,2-Dicarboxyethyl)-AMP => Fumarate. N6-(1,2-Dicarboxyethyl)-AMP <=> Fumarate + AMP (R01083, EC 4.3.2.2). Catalysed by adenylosuccinate lyase: Adsl (134836037).
  L-Aspartate => N-Carbamoyl-L-aspartate. Carbamoyl phosphate + L-Aspartate <=> Orthophosphate + N-Carbamoyl-L-aspartate (R01397, EC 2.1.3.2). Catalysed by carbamoyl-phosphate synthase / aspartate carbamoyltransferase / dihydroorotase: rudimentary.
  L-Aspartate => N-(L-Arginino)succinate. ATP + L-Citrulline + L-Aspartate <=> AMP + Diphosphate + N-(L-Arginino)succinate (R01954, EC 6.3.4.5). Catalysed by argininosuccinate synthase: Ass (134830037).
  N-(L-Arginino)succinate => Fumarate. N-(L-Arginino)succinate <=> Fumarate + L-Arginine (R01086, EC 4.3.2.1). Catalysed by argininosuccinate lyase: Argl (134833531).

## Modules complete in this genome
  GABA (gamma-Aminobutyrate) shunt (M00027)
